L-fucose degradation in Niabella soli DSM 19437

Class: Carbohydrate degradation. Proteins placed by automatic annotation (unreviewed entries).

Sub-pathway: L-lactaldehyde and glycerone phosphate from L-fucose
Step 1 of 3: L-fucose isomerase (EC 5.3.1.25). Genes: fucI (NIASO_00520, W0EY07)
  L-fucose = L-fuculose [RHEA:17233]
